# RNA processing > organelle machinery > ribonuclease activities > endoribonuclease (RNC3/4)

Organism: Medicago truncatula
Source: MapMan bin assignment (PLAZA 5.0)

Genes assigned to this bin (1):
- Medtr2g100220

Identifier: 16.11.1.8
Parent bin: RNA processing > organelle machinery > ribonuclease activities
